CMP-3-deoxy-D-manno-octulosonate biosynthesis in Kaistia hirudinis

Class: Nucleotide-sugar biosynthesis. Proteins placed by automatic annotation (unreviewed entries).

Sub-pathway: CMP-3-deoxy-D-manno-octulosonate from 3-deoxy-D-manno-octulosonate and CTP
Step 1 of 1: 3-deoxy-manno-octulosonate cytidylyltransferase (EC 2.7.7.38). Genes: kdsB (GGR25_003734, A0A840AWM3)
  3-deoxy-alpha-D-manno-oct-2-ulosonate + CTP = CMP-3-deoxy-beta-D-manno-octulosonate + diphosphate [RHEA:23448]
